One subsystem of 2529381.3 (emmamglass/ProbioticsAndWomensHealth), a genome-scale metabolic model of Enterobacter wuhouensis: 25 reactions and 27 genes.
The model file names no subsystems; reactions are grouped by the subsystem or pathway that their identifiers have in BiGG, VMH, KEGG or MetaCyc, so a group may be only a fragment of its pathway.
Identifiers like cfq:C2U38_04590 are KEGG genes, often of other species, which seem to stand in for this genome's matching genes.

1. Cholinephosphate Cytidylyltransferase, EC 2.7.7.15
   Phosphocholine + CTP <-> CDPcholine + PPi  (cytosol)
   Genes: cfq:C2U38_04590

2. Glycerophosphodiester phosphodiesterase (Glycerophosphoethanolamine), EC 3.1.4.2, 3.1.4.46
   Glycerophosphoethanolamine + H2O -> Glycerol-3-phosphate + Aminoethanol + H+  (cytosol)
   Genes: pnr:AT302_25725 or ern:BFV67_15200 or enx:NI40_001325

3. RXN-6841, EC 1.1.5.3, 1.1.99.5
   FAD + Glycerol-3-phosphate <-> Glycerone-phosphate + FADH2  (cytosol)
   Genes: eau:DI57_03865 or eno:ECENHK_15330 or enx:NI40_015455 or ecln:ECNIH4_01785

4. 1.1.1.8-RXN, EC 1.1.1.94
   NAD + Glycerol-3-phosphate <-> NADH + H+ + Glycerone-phosphate  (cytosol)
   Genes: eau:DI57_17820

5. Glycerol-3-Phosphate Dehydrogenase (Nad(P)+)-(Nadp), EC 1.1.1.94
   NADP + Glycerol-3-phosphate <-> NADPH + H+ + Glycerone-phosphate  (cytosol)
   Genes: eau:DI57_17820

6. CDPdiacylglycerol:sn-glycerol-3-phosphate 3-phosphatidyltransferase, EC 2.7.8.5
   Glycerol-3-phosphate + CDP-diacylglycerol <-> CMP + H+ + Phosphatidylglycerophosphate  (cytosol)
   Genes: ecan:CWI88_08470 or vfi:VF_A0094

7. Phosphatidylglycerophosphate phosphohydrolase, EC 3.1.3.27
   Phosphatidylglycerophosphate + H2O <-> Phosphatidylglycerol + Phosphate  (cytosol)
   Genes: eas:Entas_4181 or ekb:BFV64_12400 or ern:BFV67_16535

8. cardiolipin synthase, EC 2.7.8.-
   2 Phosphatidylglycerol <-> Cardiolipin + Glycerol  (cytosol)
   Genes: xph:XppCFBP6546_13635 or msao:MYCSP_10250 or ecln:ECNIH4_10200 or eclx:LI66_06570

9. Sn-Glycero-3-Phosphocholine Glycerophosphohydrolase, EC 3.1.4.2, 3.1.4.46
   Glycerophosphocholine + H2O -> Choline + H+ + Glycerol-3-phosphate  (cytosol)
   Genes: pnr:AT302_25725 or ern:BFV67_15200 or enx:NI40_001325

10. rxn07255
   L-Serine + Lecithin <-> Choline + ps_BS  (cytosol)

11. Phsophatidyl-L-serine carboxy-lyase, EC 4.1.1.65
   H+ + ps_BS <-> Phosphatidylethanolamine + CO2  (cytosol)
   Genes: enx:NI40_002110 or lst:LSS_02669 or tpar:AV541_04870

12. S-Adenosyl-L-methionine:phosphatidylethanolamine N-methyltransferase, EC 2.1.1.17
   S-Adenosyl-L-methionine + Phosphatidylethanolamine <-> Phosphatidyl-N-methylethanolamine + S-Adenosyl-homocysteine + H+  (cytosol)
   Genes: htu:Htur_2676 or ssal:SPISAL_03725

13. S-Adenosyl-L-Methionine:Phosphatidyl-N-Dimethylethanolamine N-Methyltransferase, EC 2.1.1.71
   Phosphatidyl-N-dimethylethanolamine + S-Adenosyl-L-methionine <-> Lecithin + S-Adenosyl-homocysteine + H+  (cytosol)
   Genes: htu:Htur_2676 or ssal:SPISAL_03725

14. Phosphatidyl-N-Methylethanolamine N-Methyltransferase, EC 2.1.1.71
   S-Adenosyl-L-methionine + Phosphatidyl-N-methylethanolamine <-> S-Adenosyl-homocysteine + H+ + Phosphatidyl-N-dimethylethanolamine  (cytosol)
   Genes: htu:Htur_2676 or ssal:SPISAL_03725

15. Phosphatidylcholine 2-acylhydrolase, EC 3.1.1.4
   H2O + Lecithin <-> 2-Lysolecithin + Fatty acid + H+  (cytosol)
   Genes: eclz:LI64_01050

16. 2-Lysophosphatidylcholine Acylhydrolase, EC 3.1.1.5
   H2O + 2-Lysolecithin <-> Carboxylic acid + H+ + Glycerophosphocholine  (cytosol)
   Genes: dal:Dalk_2094

17. Phosphatidylserine 1-acylhydrolase, EC 3.1.1.32
   H2O + ps_BS <-> 2-Acyl-sn-glycero-3-phosphoserine + Carboxylic acid + H+  (cytosol)
   Genes: eclz:LI64_01050

18. Phosphatidylethanolamine 2-acylhydrolase, EC 3.1.1.4
   H2O + Phosphatidylethanolamine <-> L-2-Lysophosphatidylethanolamine + Carboxylic acid + H+  (cytosol)
   Genes: eclz:LI64_01050

19. Phosphatidylethanolamine 1-acylhydrolase, EC 3.1.1.32
   H2O + Phosphatidylethanolamine <-> L-1-Lysophosphatidylethanolamine + Carboxylic acid + H+  (cytosol)
   Genes: eclz:LI64_01050

20. L-2-Lysophosphatidylethanolamine aldehydohydrolase, EC 3.1.1.5
   L-1-Lysophosphatidylethanolamine + H2O <-> Carboxylic acid + H+ + Glycerophosphoethanolamine  (cytosol)
   Genes: dal:Dalk_2094

21. 1-Acyl-sn-glycero-3-phosphoethanolamine aldehydohydrolase, EC 3.1.1.5
   H2O + L-2-Lysophosphatidylethanolamine <-> Carboxylic acid + H+ + Glycerophosphoethanolamine  (cytosol)
   Genes: dal:Dalk_2094

22. 2-Acyl-sn-glycero-3-phosphocholine acylhydrolase, EC 3.1.1.5
   H2O + 3-Lysolecithin <-> H+ + Glycerophosphocholine + Fatty acid  (cytosol)
   Genes: dal:Dalk_2094

23. Phosphatidylcholine 1-acylhydrolase, EC 3.1.1.32
   H2O + Lecithin <-> 3-Lysolecithin + H+ + Fatty acid  (cytosol)
   Genes: eclz:LI64_01050

24. CTP:phosphatidate cytidyltransferase, EC 2.7.7.41
   1,2-diacyl-sn-glycerol 3-phosphate + CTP <-> PPi + CDP-diacylglycerol  (cytosol)
   Genes: eau:DI57_14540

25. CDPdiacylglycerol phosphatidylhydrolase, EC 3.6.1.26
   H2O + CDP-diacylglycerol <-> CMP + 2 H+ + 1,2-diacyl-sn-glycerol 3-phosphate  (cytosol)
   Genes: esh:C1N69_22555

Subsystem: Glycerophospholipid metabolism